MapMan bin: Phytohormone action > signalling peptides > CRP (cysteine-rich-peptide) category > EPF/EPFL-peptide activity > EPF/EPFL-precursor polypeptide
Species: Panicum hallii
Database: MapMan bin assignment (PLAZA 5.0)
Identifier: 11.10.2.3.1
Parent bin: Phytohormone action > signalling peptides > CRP (cysteine-rich-peptide) category > EPF/EPFL-peptide activity

Genes assigned to this bin (15):
Pahal.1G402500, Pahal.2G019500, Pahal.3G241200, Pahal.3G509500, Pahal.5G045700, Pahal.5G109300, Pahal.5G507900, Pahal.6G243400, Pahal.6G272300, Pahal.7G175300, Pahal.7G307600, Pahal.8G217700, Pahal.9G105700, Pahal.9G138200, Pahal.9G596100
